L-histidine biosynthesis in Paenibacillus wynnii

Class: Amino-acid biosynthesis. Proteins placed by automatic annotation (unreviewed entries).

Sub-pathway: L-histidine from 5-phospho-alpha-D-ribose 1-diphosphate
Step 1 of 9: ATP phosphoribosyltransferase (EC 2.4.2.17). Genes: hisG (PWYN_11265, A0A098MBC5)
  1-(5-phospho-beta-D-ribosyl)-ATP + diphosphate = 5-phospho-alpha-D-ribose 1-diphosphate + ATP [RHEA:18473]
Step 3 of 9: phosphoribosyl-AMP cyclohydrolase (EC 3.5.4.19); phosphoribosyl-ATP diphosphatase (EC 3.6.1.31). Genes: hisI (PWYN_11235, A0A098MBC4)
  1-(5-phospho-beta-D-ribosyl)-5'-AMP + H2O = 1-(5-phospho-beta-D-ribosyl)-5-[(5-phospho-beta-D-ribosylamino)methylideneamino]imidazole-4-carboxamide [RHEA:20049]
  1-(5-phospho-beta-D-ribosyl)-ATP + H2O = 1-(5-phospho-beta-D-ribosyl)-5'-AMP + diphosphate + H(+) [RHEA:22828]
Step 4 of 9: 1-(5-phosphoribosyl)-5-[(5-phosphoribosylamino)methylideneamino]imidazole-4-carboxamide isomerase (EC 5.3.1.16). Genes: hisA (PWYN_11245, A0A098MD02)
  1-(5-phospho-beta-D-ribosyl)-5-[(5-phospho-beta-D-ribosylamino)methylideneamino]imidazole-4-carboxamide = 5-[(5-phospho-1-deoxy-D-ribulos-1-ylimino)methylamino]-1-(5-phospho-beta-D-ribosyl)imidazole-4-carboxamide [RHEA:15469]
Step 5 of 9: imidazole glycerol-phosphate synthase (EC 4.3.2.10). Genes: hisF (PWYN_11240, A0A098MBC0)
  5-[(5-phospho-1-deoxy-D-ribulos-1-ylimino)methylamino]-1-(5-phospho-beta-D-ribosyl)imidazole-4-carboxamide + L-glutamine = D-erythro-1-(imidazol-4-yl)glycerol 3-phosphate + 5-amino-1-(5-phospho-beta-D-ribosyl)imidazole-4-carboxamide + L-glutamate + H(+) [RHEA:24793]
Step 5 of 9: imidazole glycerol-phosphate synthase (EC 4.3.2.10); glutaminase (EC 3.5.1.2). Genes: hisH (PWYN_11250, A0A098ME89)
  5-[(5-phospho-1-deoxy-D-ribulos-1-ylimino)methylamino]-1-(5-phospho-beta-D-ribosyl)imidazole-4-carboxamide + L-glutamine = D-erythro-1-(imidazol-4-yl)glycerol 3-phosphate + 5-amino-1-(5-phospho-beta-D-ribosyl)imidazole-4-carboxamide + L-glutamate + H(+) [RHEA:24793]
  L-glutamine + H2O = L-glutamate + NH4(+) [RHEA:15889]
Step 6 of 9: imidazoleglycerol-phosphate dehydratase (EC 4.2.1.19). Genes: hisB (PWYN_11255, A0A098MCS7)
  D-erythro-1-(imidazol-4-yl)glycerol 3-phosphate = 3-(imidazol-4-yl)-2-oxopropyl phosphate + H2O [RHEA:11040]
Step 7 of 9: histidinol-phosphate transaminase (EC 2.6.1.9). Genes: hisC (PWYN_24955, A0A098M6Y3)
  L-histidinol phosphate + 2-oxoglutarate = 3-(imidazol-4-yl)-2-oxopropyl phosphate + L-glutamate [RHEA:23744]
Step 8 of 9: histidinol-phosphatase (EC 3.1.3.15). Genes: PWYN_11230 (A0A098MCS3), PWYN_00815 (A0A098MDW1)
  L-histidinol phosphate + H2O = L-histidinol + phosphate [RHEA:14465]
Step 9 of 9: histidinol dehydrogenase (EC 1.1.1.23). Genes: hisD (PWYN_11260, A0A098MBC9)
  L-histidinol + 2 NAD(+) + H2O = L-histidine + 2 NADH + 3 H(+) [RHEA:20641]

Not placed at a step:
Other members. Genes: hisZ (PWYN_11270, A0A098MD05)
